AGORA2 Dechlorosoma suillum PS: Phenylalanine metabolism
Organism: Dechlorosoma suillum PS
9 reactions and 12 genes.

1. 3-deoxy-D-arabino-heptulosonate 7-phosphate synthetase (DDPA), EC 4.1.2.15
   D-Erythrose 4-phosphate + H2O + Phosphoenolpyruvate → 2-Dehydro-3-deoxy-D-arabino-heptonate 7-phosphate + phosphate  (cytosol)
   Genes: (DSUI_RS11595 or DSUI_RS16880) and unknown genes

2. 3-dehydroquinate synthase (DHQS), EC 4.2.3.4
   2-Dehydro-3-deoxy-D-arabino-heptonate 7-phosphate → 3-Dehydroquinate + phosphate  (cytosol)
   Genes: DSUI_RS05285

3. 3-dehydroquinate dehydratase, irreversible (DHQTi), EC 4.2.1.10
   3-Dehydroquinate → 3-Dehydroshikimate + H2O  (cytosol)
   Genes: DSUI_RS01850

4. shikimate dehydrogenase (SHK3Dr), EC 1.1.1.25
   3-Dehydroshikimate + H+ + NADPH ⇌ NADP+ + Shikimate  (cytosol)
   Genes: DSUI_RS02130

5. shikimate kinase (SHKK), EC 2.7.1.71
   ATP + Shikimate → ADP + H+ + Shikimate 5-phosphate  (cytosol)
   Genes: DSUI_RS05280

6. 3-phosphoshikimate 1-carboxyvinyltransferase (PSCVT), EC 2.5.1.19
   Phosphoenolpyruvate + Shikimate 5-phosphate ⇌ 5-O-(1-Carboxyvinyl)-3-phosphoshikimate + phosphate  (cytosol)
   Genes: DSUI_RS09460

7. chorismate synthase (CHORS), EC 4.2.3.5
   5-O-(1-Carboxyvinyl)-3-phosphoshikimate → chorismate + phosphate  (cytosol)
   Genes: DSUI_RS15705

8. Phenylalanine Transaminase (PHETA1), EC 2.6.1.1, 2.6.1.42, 2.6.1.5, 2.6.1.57, 2.6.1.58, 2.6.1.9
   2-Oxoglutarate + L-phenylalanine ⇌ L-glutamate + keto-phenylpyruvate  (cytosol)
   Genes: (DSUI_RS06890 and unknown gene) or (DSUI_RS09275 or DSUI_RS11850)

9. prephenate dehydratase (PPNDH), EC 4.2.1.51
   H+ + Prephenate → CO2 + H2O + keto-phenylpyruvate  (cytosol)
   Genes: DSUI_RS09450

Genes: DSUI_RS15705, DSUI_RS11595, DSUI_RS16880, DSUI_RS05285, DSUI_RS01850, DSUI_RS06890, DSUI_RS09275, DSUI_RS11850, DSUI_RS09450, DSUI_RS09460, DSUI_RS02130, DSUI_RS05280